Protein biosynthesis > ribosome biogenesis > rRNA biosynthesis > RNA endonuclease (FCF1)
Durio zibethinus, MapMan bin assignment (PLAZA 5.0)

Identifier: 17.1.1.7
Parent bin: Protein biosynthesis > ribosome biogenesis > rRNA biosynthesis

Genes assigned to this bin (2):
- Duzib133G1515
- Duzib138G1911
